Organism: Cajanus cajan. Proteins placed by automatic annotation (unreviewed entries).

Sub-pathway: 2-oxobutanoate from L-threonine
Step 1 of 1: threonine ammonia-lyase (EC 4.3.1.19). Genes: KK1_006362 (A0A151U378)
  L-threonine = 2-oxobutanoate + NH4(+) [RHEA:22108]

Sub-pathway: L-isoleucine from 2-oxobutanoate
Step 1 of 4: acetolactate synthase (EC 2.2.1.6). Genes: KK1_017500 (A0A151T7A5), KK1_008743 (A0A151TRA6)
  2 pyruvate + H(+) = (2S)-2-acetolactate + CO2 [RHEA:25249]
Step 3 of 4: dihydroxy-acid dehydratase (EC 4.2.1.9). Genes: KK1_005445 (A0A151U0J0)
  (2R,3R)-2,3-dihydroxy-3-methylpentanoate = (S)-3-methyl-2-oxopentanoate + H2O [RHEA:27694]
  (2R)-2,3-dihydroxy-3-methylbutanoate = 3-methyl-2-oxobutanoate + H2O [RHEA:24809]

Not placed at a step:
Other members. Genes: KK1_021083 (A0A151UBY0)

Pathway: L-isoleucine biosynthesis (amino-acid biosynthesis) in Cajanus cajan.
